Organism: Trochodendron aralioides
Source: MapMan bin assignment (PLAZA 5.0)

Component RanBPM/GID1 (1):
TAR628G0992

Ligase component GID2 (4):
TAR381G0745 TAR628G0362 TAR376G0666 TAR381G0502

Component GID3 (4):
TAR636G0055, TAR374G0339, TAR375G0960, TAR629G1425

Component GID4/GID10 (1):
TAR623G0888

Component GID5 (3):
TAR636G0924, TAR633G1524, TAR636G2716

Deubiquitinase component (3):
TAR624G0100, TAR626G1658, TAR624G1198

Component GID7 (4):
TAR626G1842, TAR624G0727, TAR362G0874, TAR633G0593

Component GID8 (3):
TAR624G0795, TAR627G0927, TAR629G2552

Component GID9 (2):
TAR623G1321, TAR633G2156

MapMan bin: Protein homeostasis > ubiquitin-proteasome system > N-degron pathways > Pro/N-degron pathway > GID ubiquitination complex
Identifier: 19.2.1.3.1
Parent bin: Protein homeostasis > ubiquitin-proteasome system > N-degron pathways > Pro/N-degron pathway
Child terms with annotated genes: Protein homeostasis > ubiquitin-proteasome system > N-degron pathways > Pro/N-degron pathway > GID ubiquitination complex > component RanBPM/GID1 (1); Protein homeostasis > ubiquitin-proteasome system > N-degron pathways > Pro/N-degron pathway > GID ubiquitination complex > ubiquitin ligase component GID2 (4); Protein homeostasis > ubiquitin-proteasome system > N-degron pathways > Pro/N-degron pathway > GID ubiquitination complex > ubiquitin-conjugating component GID3 (4); Protein homeostasis > ubiquitin-proteasome system > N-degron pathways > Pro/N-degron pathway > GID ubiquitination complex > N-recognin component GID4/GID10 (1); Protein homeostasis > ubiquitin-proteasome system > N-degron pathways > Pro/N-degron pathway > GID ubiquitination complex > component GID5 (3); Protein homeostasis > ubiquitin-proteasome system > N-degron pathways > Pro/N-degron pathway > GID ubiquitination complex > deubiquitinase component (GID6/UBP14) (3); Protein homeostasis > ubiquitin-proteasome system > N-degron pathways > Pro/N-degron pathway > GID ubiquitination complex > component GID7 (4); Protein homeostasis > ubiquitin-proteasome system > N-degron pathways > Pro/N-degron pathway > GID ubiquitination complex > component GID8 (3); Protein homeostasis > ubiquitin-proteasome system > N-degron pathways > Pro/N-degron pathway > GID ubiquitination complex > component GID9 (2)
